Vitamin B12 metabolism in Parapedobacter koreensis Jip14
Subsystem of AGORA2 Parapedobacter koreensis Jip14, a genome-scale metabolic model of Parapedobacter koreensis Jip14, version 2.01. It holds 10 reactions and 5 genes.
Reactions are grouped by the subsystem they have in other AGORA2 strains.

1. Cobinamide adenyltransferase (CBIAT), EC 2.5.1.17
   ATP + Cobinamide + H+ <-> Adenosyl cobinamide + triphosphate(5-)  (cytoplasm)

2. Adenosyl cobinamide kinase (GTP) (ADOCBIK2), EC 2.7.1.156
   Adenosyl cobinamide + GTP -> Adenosyl cobinamide phosphate + GDP + H+  (cytoplasm)

3. Adenosyl cobinamide phosphate guanyltransferase (ACBIPGT), EC 2.7.1.156
   Adenosyl cobinamide phosphate + GTP + H+ -> Adenosine-GDP-cobinamide + Diphosphate  (cytoplasm)

4. Adenosylcobalamin 5-phosphate synthase (ADOCBLS), EC 3.1.3.73
   Adenosine-GDP-cobinamide + N1-(alpha-D-ribosyl)-5,6-dimethylbenzimidazole -> Adenosylcobalamin + GMP + H+  (cytoplasm)

5. Oxygen Independent coproporphyrinogen-III oxidase (CPPPGO2), EC 1.3.99.22
   2 S-Adenosyl-L-methionine + Coproporphyrinogen III -> 2 CO2 + 2 5-Deoxyadenosine + 2 L-methionine + Protoporphyrinogen IX  (cytoplasm)
   Genes: Parapedobacter_koreensis_Jip14__.RAST.CDS.4382

6. cob(II)yrinic acid a,c-diamide reductase (CYRDAR), EC 1.16.8.1
   2 Cob(II)yrinate a,c diamide + NADH -> 2 Cob(I)yrinate a,c diamide + H+ + NAD+  (cytoplasm)
   Genes: Parapedobacter_koreensis_Jip14__.RAST.CDS.1497

7. alpha-ribazole 5-phosphate phosphatase (RZ5PP), EC 3.1.3.-
   N1-(5-Phospho-alpha-D-ribosyl)-5,6-dimethylbenzimidazole + H2O -> phosphate + N1-(alpha-D-ribosyl)-5,6-dimethylbenzimidazole  (cytoplasm)

8. sirohydrochlorin ferrochelatase (SHCHF), EC 2.1.1.107, 1.3.1.76, 4.99.1.4
   Fe2+ + sirohydrochlorin -> 3 H+ + Siroheme  (cytoplasm)
   Genes: Parapedobacter_koreensis_Jip14__.RAST.CDS.3096

9. S adenosyl L methionine uroporphyrinogen III C methyltransferase (UPP3MT3)
   S-Adenosyl-L-methionine + Uroporphyrinogen III <-> S-Adenosyl-L-homocysteine + H+ + Precorrin 1  (cytoplasm)
   Genes: Parapedobacter_koreensis_Jip14__.RAST.CDS.3097 or Parapedobacter_koreensis_Jip14__.RAST.CDS.3749

10. S adenosyl L methionine precorrin 1 C methyltransferase (P1CM)
   S-Adenosyl-L-methionine + Precorrin 1 <-> S-Adenosyl-L-homocysteine + dihydrosirohydrochlorin  (cytoplasm)
   Genes: Parapedobacter_koreensis_Jip14__.RAST.CDS.3097 or Parapedobacter_koreensis_Jip14__.RAST.CDS.3749

Genes: Parapedobacter_koreensis_Jip14__.RAST.CDS.4382, Parapedobacter_koreensis_Jip14__.RAST.CDS.1497, Parapedobacter_koreensis_Jip14__.RAST.CDS.3097, Parapedobacter_koreensis_Jip14__.RAST.CDS.3749, Parapedobacter_koreensis_Jip14__.RAST.CDS.3096